A KEGG organism pathway
Organism: Vreelandella venusta MA-ZP17-13 (Prokaryotes > Bacteria > other Gammaproteobacteria > Vreelandella)
Derived from the reference map by orthology, which does not show that the pathway is active here.

[Reaction sequence 1]
1) Uracil <=> 5,6-Dihydrouracil. 5,6-Dihydrouracil + NAD+ <=> Uracil + NADH + H+ (R00977, EC 1.3.1.1). Catalysed by dihydropyrimidine dehydrogenase (NAD+) subunit PreT: EI420_17605; dihydropyrimidine dehydrogenase (NAD+) subunit PreA: preA (EI420_17610).
2) 5,6-Dihydrouracil <=> 3-Ureidopropionate. 5,6-Dihydrouracil + H2O <=> 3-Ureidopropionate (R02269, EC 3.5.2.2). Catalysed by dihydropyrimidinase: hydA (EI420_17600).
3) 3-Ureidopropionate <=> beta-Alanine. 3-Ureidopropionate + H2O <=> beta-Alanine + CO2 + Ammonia (R00905, EC 3.5.1.6). Catalysed by beta-ureidopropionase: EI420_17595; beta-ureidopropionase / N-carbamoyl-L-amino-acid hydrolase: EI420_17720.
4) New starting compound: Thymine => (R)-5,6-Dihydrothymine. (R)-5,6-Dihydrothymine + NAD+ <=> Thymine + NADH + H+ (R11026, EC 1.3.1.1). Catalysed by dihydropyrimidine dehydrogenase (NAD+) subunit PreT: EI420_17605; dihydropyrimidine dehydrogenase (NAD+) subunit PreA: preA.
5) (R)-5,6-Dihydrothymine => (R)-3-Ureidoisobutyrate. (R)-5,6-Dihydrothymine + H2O <=> (R)-3-Ureidoisobutyrate (R03055, EC 3.5.2.2). Catalysed by dihydropyrimidinase: hydA.
6) (R)-3-Ureidoisobutyrate => (R)-3-Amino-2-methylpropanoate. (R)-3-Ureidoisobutyrate + H2O <=> (R)-3-Amino-2-methylpropanoate + CO2 + Ammonia (R04666, EC 3.5.1.6). Catalysed by beta-ureidopropionase: EI420_17595; beta-ureidopropionase / N-carbamoyl-L-amino-acid hydrolase: EI420_17720.

[Further reactions]
* Propenoyl-CoA <=> 3-Hydroxypropionyl-CoA. 3-Hydroxypropionyl-CoA <=> Propenoyl-CoA + H2O (R03045, EC 4.2.1.17). Catalysed by enoyl-CoA hydratase: EI420_18600, EI420_18870; 3-hydroxyacyl-CoA dehydrogenase / enoyl-CoA hydratase / 3-hydroxybutyryl-CoA epimerase / enoyl-CoA isomerase: fadB (EI420_06930).
* 3-Oxopropanoate => Acetyl-CoA. 3-Oxopropanoate + CoA + NAD+ <=> Acetyl-CoA + CO2 + NADH + H+ (R00705, EC 1.2.1.18, 1.2.1.27). Catalysed by malonate-semialdehyde dehydrogenase (acetylating) / methylmalonate-semialdehyde dehydrogenase: EI420_14790, EI420_15075, EI420_15305, EI420_17695, EI420_17965.
* 3-Oxopropanoate => Acetyl-CoA. 3-Oxopropanoate + CoA + NADP+ <=> Acetyl-CoA + CO2 + NADPH + H+ (R00706, EC 1.2.1.18). Catalysed by malonate-semialdehyde dehydrogenase (acetylating) / methylmalonate-semialdehyde dehydrogenase: EI420_14790, EI420_15075, EI420_15305, EI420_17695, EI420_17965.
* 3-Oxopropanoate <=> beta-Alanine. L-Alanine + 3-Oxopropanoate <=> Pyruvate + beta-Alanine (R00907, EC 2.6.1.18). Catalysed by beta-alanine--pyruvate transaminase: EI420_17700.
* beta-Alanine <=> 3-Oxopropanoate. beta-Alanine + 2-Oxoglutarate <=> 3-Oxopropanoate + L-Glutamate (R00908, EC 2.6.1.19). Catalysed by 4-aminobutyrate aminotransferase / (S)-3-amino-2-methylpropionate transaminase / 5-aminovalerate transaminase: gabT (EI420_17735).
* beta-Alanine => Pantothenate. ATP + (R)-Pantoate + beta-Alanine <=> AMP + Diphosphate + Pantothenate (R02473, EC 6.3.2.1). Catalysed by pantoate--beta-alanine ligase: EI420_01700.
* L-Aspartate => beta-Alanine. L-Aspartate <=> beta-Alanine + CO2 (R00489, EC 4.1.1.11). Catalysed by aspartate 1-decarboxylase: EI420_01695.
* 3-Aminopropanal => beta-Alanine. 3-Aminopropanal + NAD+ + H2O <=> beta-Alanine + NADH + H+ (R00904, EC 1.2.1.3). Catalysed by aldehyde dehydrogenase (NAD+): EI420_17955.
* 4-Aminobutyraldehyde => 4-Aminobutanoate. 4-Aminobutyraldehyde + NAD+ + H2O <=> 4-Aminobutanoate + NADH + H+ (R02549, EC 1.2.1.3). Catalysed by aldehyde dehydrogenase (NAD+): EI420_17955.

Name of this pathway: beta-Alanine metabolism - Vreelandella venusta MA-ZP17-13
KEGG pathway hvn00410
Class: Metabolism > Metabolism of other amino acids

[Modules complete in this genome]
* Pyrimidine degradation, uracil => beta-alanine, thymine => 3-aminoisobutanoate (M00046)
